Mureine biosynthesis in Saccharothrix espanaensis DSM 44229

Genome GCF_000328705.1 (Actinomycetota); 11 of 11 orthologous groups present.

- MurA, UDP-N-acetylglucosamine enolpyruvyl transferase (COG0766; EC 2.5.1.7): BN6_RS35490 (WP_015104686.1, 425 aa)
  phosphoenolpyruvate + UDP-N-acetyl-alpha-D-glucosamine = UDP-N-acetyl-3-O-(1-carboxyvinyl)-alpha-D-glucosamine + phosphate
- MurB, UDP-N-acetylmuramate dehydrogenase (COG0812; 1.3.1.98): BN6_RS39315 (WP_231905481.1, 350 aa)
  UDP-N-acetyl-alpha-D-muramate + NADP(+) = UDP-N-acetyl-3-O-(1-carboxyvinyl)-alpha-D-glucosamine + NADPH + H(+)
- MurC, UDP-N-acetylmuramate-alanine ligase (COG0773; EC 6.3.2.8): BN6_RS33320 (WP_015104255.1, 475 aa)
  UDP-N-acetyl-alpha-D-muramate + L-alanine + ATP = UDP-N-acetyl-alpha-D-muramoyl-L-alanine + ADP + phosphate + H(+)
- MurD, UDP-N-acetylmuramoylalanine-D-glutamate ligase (COG0771; EC 6.3.2.9): BN6_RS33350 (WP_015104262.1, 454 aa)
  UDP-N-acetyl-alpha-D-muramoyl-L-alanine + D-glutamate + ATP = UDP-N-acetyl-alpha-D-muramoyl-L-alanyl-D-glutamate + ADP + phosphate + H(+)
- MurE, UDP-N-acetylmuramyl tripeptide synthase (COG0769; EC 6.3.2.13): BN6_RS05925 (WP_231905007.1, 405 aa), BN6_RS33365 (WP_041314981.1, 509 aa)
  UDP-N-acetyl-alpha-D-muramoyl-L-alanyl-D-glutamate + meso-2,6-diaminopimelate + ATP = UDP-N-acetyl-alpha-D-muramoyl-L-alanyl-gamma-D-glutamyl-meso-2,6-diaminopimelate + ADP + phosphate + H(+)
- MurF, UDP-N-acetylmuramyl pentapeptide synthase (COG0770; EC 6.3.2.10): BN6_RS14140 (WP_015100335.1, 566 aa), BN6_RS33360 (WP_015104264.1, 486 aa)
  UDP-N-acetyl-alpha-D-muramoyl-L-alanyl-gamma-D-glutamyl-L-lysine + D-alanyl-D-alanine + ATP = UDP-N-acetyl-alpha-D-muramoyl-L-alanyl-gamma-D-glutamyl-L-lysyl-D-alanyl-D-alanine + ADP + phosphate + H(+)
- Rfe, UDP-N-acetylmuramyl pentapeptide phosphotransferase/UDP-N-acetylglucosamine-1-phosphate transferase (COG0472; EC 2.7.8.13): BN6_RS33355 (WP_015104263.1, 362 aa), BN6_RS35555 (WP_015104700.1, 388 aa)
  UDP-N-acetyl-alpha-D-muramoyl-L-alanyl-gamma-D-glutamyl-L-lysyl-D-alanyl-D-alanine + di-trans,octa-cis-undecaprenyl phosphate = Mur2Ac(oyl-L-Ala-gamma-D-Glu-L-Lys-D-Ala-D-Ala)-di-trans,octa-cis-undecaprenyl diphosphate + UMP
- MurG, UDP-N-acetylglucosamine:LPS N-acetylglucosamine transferase (COG0707; EC 2.4.1.227): BN6_RS33325 (WP_041314975.1, 365 aa)
  Mur2Ac(oyl-L-Ala-gamma-D-Glu-L-Lys-D-Ala-D-Ala)-di-trans,octa-cis-undecaprenyl diphosphate + UDP-N-acetyl-alpha-D-glucosamine = beta-D-GlcNAc-(1->4)-Mur2Ac(oyl-L-Ala-gamma-D-Glu-L-Lys-D-Ala-D-Ala)-di-trans,octa-cis-undecaprenyl diphosphate + UDP + H(+)
- MurI, Glutamate racemase (COG0796; EC 5.1.1.3): BN6_RS05775 (WP_015098613.1, 264 aa)
  L-glutamate = D-glutamate
- DdlA, D-alanine-D-alanine ligase (COG1181; EC 6.3.2.4): BN6_RS16840 (WP_015100886.1, 323 aa), BN6_RS21970 (WP_015101929.1, 313 aa), BN6_RS24050 (WP_197540380.1, 345 aa), BN6_RS34630 (WP_015104522.1, 356 aa), BN6_RS41380 (WP_015105859.1, 314 aa), BN6_RS46030 (WP_148303042.1, 418 aa)
  2 D-alanine + ATP = D-alanyl-D-alanine + ADP + phosphate + H(+)
- Alr, Alanine racemase (COG0787; EC 5.1.1.1): BN6_RS16835 (WP_015100885.1, 389 aa), BN6_RS38095 (WP_041315535.1, 366 aa)
  L-alanine = D-alanine
